# Cell division > meiotic recombination > meiotic crossover > FANCM-MHF DNA remodeling complex > component MHF1

Organism: Zea mays
Source: MapMan bin assignment (MapMan store resource 537)

Genes assigned to this bin (1):
- LOC100277645 (uncharacterized LOC100277645)

Identifier: 13.3.5.4.2
Parent bin: Cell division > meiotic recombination > meiotic crossover > FANCM-MHF DNA remodeling complex
